Organism: Lonicera japonica
Source: MapMan bin assignment (PLAZA 5.0)

Genes assigned to this bin (1):
- Lj1C1225T5

MapMan bin: Protein biosynthesis > translation initiation > Pre-Initiation Complex (PIC) module > eIF1 PIC assembly factor activity > assembly factor (eIF1)
Identifier: 17.4.1.1.1
Parent bin: Protein biosynthesis > translation initiation > Pre-Initiation Complex (PIC) module > eIF1 PIC assembly factor activity
